A KEGG organism pathway
Organism: Halobacillus amylolyticus (Prokaryotes > Bacteria > Bacilli > Halobacillus)
Derived from the reference map by orthology, which does not show that the pathway is active here.

Interactions and regulation (reference wiring, genes placed by orthology)
- Key: -> activation, -| inhibition, => induced expression, =| repressed expression, --- binding, -+- dissociation, ..> indirect effect, -/- lost interaction, ... state change.
- Orthophosphate is linked to MUO15_20785 [phoR] (relation type not given)
- MUO15_20785 [phoR] -> MUO15_20780 [phoB1] (phosphorylation)
- MUO15_20780 [phoB1] => MUO15_03200 [ALP]/MUO15_14680 [ALP]; MUO15_10115 [phoD]
- MUO15_00160 [comP] -> MUO15_00165 [comA] (phosphorylation)
- MUO15_19135 [degS] -> MUO15_19140 [degU]/MUO15_21540 [degU] (phosphorylation)
- Bacitracin/Ramoplanin A2/Vancomycin is linked to MUO15_16030 [liaS] (relation type not given)
- MUO15_16030 [liaS] -> MUO15_16035 [liaR] (phosphorylation)
- MUO15_16035 [liaR] => MUO15_16015 [liaI]; MUO15_16030 [liaS]; MUO15_16035 [liaR]
- MUO15_14450 [desK] -> MUO15_14445 [desR] (phosphorylation)
- MUO15_14445 [desR] => MUO15_14455 [FAD6]
- Oxygen is linked to MUO15_02585 [resE] (relation type not given)
- MUO15_02585 [resE] -> MUO15_02580 [resD] (phosphorylation)
- MUO15_02580 [resD] => MUO15_19365 [COX15]
- walK -> yycF (phosphorylation)
- MUO15_14620 [nreC] => MUO15_14620 [nreC]
- the complex of MUO15_04090 [cheA] + MUO15_04085 [cheW] -> MUO15_03545 [cheY]/MUO15_04140 [cheY]; MUO15_04095 [cheB]; MUO15_05740 [cheV] (phosphorylation)
- MUO15_08100 [kinE] -> MUO15_16775 [spo0F]; spo0A (phosphorylation)
- Magnesium cation/Citrate is linked to MUO15_08855 [citS] (relation type not given)
- MUO15_08855 [citS] -> MUO15_08860 [citT] (phosphorylation)
- (S)-Malate is linked to dcuS (relation type not given)
- dcuS -> MUO15_17515 [malR]
- MUO15_17515 [malR] => MUO15_20720 [ME2]; MUO15_17520 [maeN]
- MUO15_11785 [lytS] -> MUO15_11780 [lytT] (phosphorylation)
- flgM -| MUO15_04070 [fliA]

Genes
- MUO15_20785: ATP-binding protein [K07636; EC 2.7.13.3]
- MUO15_20780: response regulator transcription factor [K07658]
- MUO15_03200: alkaline phosphatase [K01077; EC 3.1.3.1]
- MUO15_14680: alkaline phosphatase [K01077; EC 3.1.3.1]
- MUO15_10115: alkaline phosphatase [K01113; EC 3.1.3.1]
- [EC:3.1.3.1]
- MUO15_01855: PstS family phosphate ABC transporter substrate-binding protein [K02040]
- MUO15_16170: response regulator transcription factor [K07770]
- MUO15_04070: FliA/WhiG family RNA polymerase sigma factor [K02405]
- motA (MUO15_12695): flagellar motor stator protein MotA [K02556]
- MUO15_08875: tripartite tricarboxylate transporter permease [K07793]
- MUO15_09790: tripartite tricarboxylate transporter permease [K07793]
- MUO15_08870: tripartite tricarboxylate transporter TctB family protein [K07794]
- MUO15_09800: tripartite tricarboxylate transporter substrate binding protein [K07795]
- MUO15_02585: cell wall metabolism sensor histidine kinase WalK [K07651; EC 2.7.13.3]
- MUO15_02580: response regulator transcription factor [K07775]
- MUO15_19365: COX15/CtaA family protein [K02259; EC 1.17.99.9]
- walK (MUO15_14320): cell wall metabolism sensor histidine kinase WalK [K07652; EC 2.7.13.3]
- yycF (MUO15_14315): response regulator YycF [K07668]
- MUO15_07615: sensor histidine kinase [K11633; EC 2.7.13.3]
- MUO15_07035: M15 family metallopeptidase [K07260; EC 3.4.17.14]
- MUO15_20130: kinase-associated lipoprotein
- MUO15_08100: ATP-binding protein [K13533; EC 2.7.13.3]
- MUO15_16775: response regulator [K02490]
- MUO15_01120: sporulation initiation phosphotransferase
- spo0A (MUO15_02180): sporulation transcription factor Spo0A [K07699]
- MUO15_17530: CoA ester lyase [K01644; EC 4.1.3.34]
- MUO15_08855: sensor histidine kinase [K11637; EC 2.7.13.3]
- MUO15_08860: response regulator [K11638]
- dcuS (MUO15_17510): DcuS/MalK family sensor histidine kinase [K11614; EC 2.7.13.3]
- MUO15_17515: response regulator [K11615]
- MUO15_20720: NAD-dependent malic enzyme [K00027; EC 1.1.1.38]
- MUO15_17520: 2-hydroxycarboxylate transporter family protein [K11616]
- MUO15_11785: sensor histidine kinase [K07704; EC 2.7.13.3]
- MUO15_11780: LytTR family DNA-binding domain-containing protein [K07705]
- MUO15_00545: ABC transporter ATP-binding protein [K09697; EC 7.2.2.4]
- MUO15_15960: OFA family MFS transporter [K08177]
- csrA (MUO15_19195): carbon storage regulator CsrA [K03563]
- MUO15_00160: hypothetical protein [K07680; EC 2.7.13.3]
- MUO15_00165: response regulator transcription factor [K07691]
- MUO15_19135: histidine kinase [K07777; EC 2.7.13.3]
- MUO15_19140: response regulator transcription factor [K07692]
- MUO15_21540: response regulator transcription factor [K07692]
- MUO15_14450: sensor histidine kinase [K07778; EC 2.7.13.3]
- MUO15_14445: response regulator transcription factor [K07693]
- MUO15_14455: fatty acid desaturase [K10255; EC 1.14.19.23, 1.14.19.45]
- MUO15_16030: sensor histidine kinase [K11617; EC 2.7.13.3]
- MUO15_16035: response regulator transcription factor [K11618]
- MUO15_16015: flagellar basal body rod protein [K11619]
- liaF (MUO15_16025): cell wall-active antibiotics response protein LiaF [K11622]
- MUO15_14620: response regulator transcription factor [K07696]
- glnA (MUO15_03595): type I glutamate--ammonia ligase [K01915; EC 6.3.1.2]
- glnA (MUO15_08300): type I glutamate--ammonia ligase [K01915; EC 6.3.1.2]
- MUO15_10445: TIGR00366 family protein [K02106]
- MUO15_18600: short-chain fatty acid transporter [K02106]
- MUO15_16720: acetyl-CoA C-acetyltransferase [K00626; EC 2.3.1.9]
- MUO15_18035: thiolase family protein [K00626; EC 2.3.1.9]
- MUO15_18190: thiolase family protein [K00626; EC 2.3.1.9]
- rpoN (MUO15_18110): RNA polymerase factor sigma-54 [K03092]
- MUO15_02790: protein-glutamate O-methyltransferase CheR [K00575; EC 2.1.1.80]
- MUO15_04085: chemotaxis protein CheW [K03408]
- MUO15_04090: chemotaxis protein CheA [K03407; EC 2.7.13.3]
- MUO15_03545: response regulator [K03413]
- MUO15_04140: response regulator [K03413]
- MUO15_04095: chemotaxis response regulator protein-glutamate methylesterase [K03412; EC 3.1.1.61, 3.5.1.44]
- MUO15_05740: chemotaxis protein [K03415]
- MUO15_10900: DctP family TRAP transporter solute-binding subunit [K11688]
- MUO15_17460: DctP family TRAP transporter solute-binding subunit [K11688]
- MUO15_10895: TRAP transporter small permease [K11689]
- MUO15_17465: TRAP transporter small permease [K11689]
- MUO15_10890: TRAP transporter large permease [K11690]
- MUO15_17470: TRAP transporter large permease [K11690]
- glsA (MUO15_05520): glutaminase [K01425; EC 3.5.1.2]
- glsA (MUO15_12385): glutaminase [K01425; EC 3.5.1.2]
- MUO15_14505: DNA-binding response regulator [K07720]
- MUO15_05660: cytochrome ubiquinol oxidase subunit I [K00425; EC 7.1.1.7]
- MUO15_05655: cytochrome d ubiquinol oxidase subunit II [K00426; EC 7.1.1.7]
- MUO15_08200: low molecular weight phosphotyrosine protein phosphatase [K25307; EC 3.1.3.48]
- wecB (MUO15_16885): UDP-N-acetylglucosamine 2-epimerase (non-hydrolyzing) [K01791; EC 5.1.3.14]
- flgM (MUO15_19165): flagellar biosynthesis anti-sigma factor FlgM [K02398]

This pathway is Two-component system - Halobacillus amylolyticus.
KEGG pathway hamy02020
Class: Environmental Information Processing > Signal transduction

Two-component signal transduction systems enable bacteria to sense, respond, and adapt to changes in their environment or in their intracellular state. Each two-component system consists of a sensor protein-histidine kinase (HK) and a response regulator (RR). In the prototypical two-component pathway, the sensor HK phosphorylates its own conserved His residue in response to a signal(s) in the environment. Subsequently, the phosphoryl group of HK is transferred onto a specific Asp residue on the RR. The activated RR can then effect changes in cellular physiology, often by regulating gene expression. Two-component pathways thus often enable cells to sense and respond to stimuli by inducing changes in transcription.
